One subsystem of Path2Models BMID000000141841, a genome-scale metabolic model of Burkholderia thailandensis (strain E264 / ATCC 700388 / DSM 13276 / CIP 106301): 24 reactions and 36 genes.
The model assigns no subsystems; reactions are grouped by the KEGG pathway of their KEGG reaction, so a group may be only a fragment of its pathway. Arrows are two-way because the pipeline did not curate directions.

- H2O + citraconate(2-) <=> D-erythro-3-methylmalate(2-) in the intracellular. R03898 (EC 4.2.1.35), encoded by leuC or leuD. KEGG R03898.
- NADH(2-) + CO(2) + 2-oxobutanoate <=> D-erythro-3-methylmalate(2-) + NAD(+) in the intracellular. (2R,3S)-3-methylmalate:NAD+ oxidoreductase (EC 1.1.1.85, 1.1.1.n5), encoded by leuB. KEGG R00994.
- H(+) + NADH(2-) + (2S)-2-isopropyl-3-oxosuccinate(2-) <=> NAD(+) + (2R,3S)-3-isopropylmalate(2-) in the intracellular. 3-Isopropylmalate:NAD+ oxidoreductase (EC 1.1.1.85), encoded by leuB or MetaCyc_GJMY_4018_MONOMER. KEGG R04426.
- (2R,3S)-3-isopropylmalate(2-) <=> 2-isopropylmaleate(2-) + H2O in the intracellular. 3-Isopropylmalate hydro-lyase (EC 4.2.1.33), encoded by leuC or leuD or MetaCyc_GJMY_4016_MONOMER or MetaCyc_GJMY_4017_MONOMER. KEGG R04001.
- (2S)-2-isopropylmalate(2-) <=> 2-isopropylmaleate(2-) + H2O in the intracellular. 2-Isopropylmalate hydro-lyase (EC 4.2.1.33), encoded by leuC or leuD or MetaCyc_GJMY_4016_MONOMER or MetaCyc_GJMY_4017_MONOMER. KEGG R03968.
- H(+) + NADH(2-) + NH4(+) + 4-methyl-2-oxopentanoate <=> L-leucine zwitterion + H2O + NAD(+) in the intracellular. L-leucine:NAD+ oxidoreductase (deaminating) (EC 1.4.1.9), encoded by BTH_RS15560 or BTH_RS02960. KEGG R01088.
- 4-methyl-2-oxopentanoate + L-glutamate <=> L-leucine zwitterion + 2-oxoglutarate in the intracellular. L-Leucine:2-oxoglutarate aminotransferase (EC 2.6.1.42, 2.6.1.6, 2.6.1.67), encoded by BTH_RS15560 or BTH_RS02960 or MetaCyc_GJMY_660_MONOMER or MetaCyc_GJMY_3911_MONOMER. KEGG R01090.
- 3-methyl-2-oxobutanoate + L-glutamate <=> L-valine zwitterion + 2-oxoglutarate in the intracellular. L-Valine:2-oxoglutarate aminotransferase (EC 2.6.1.42, 2.6.1.6), encoded by BTH_RS15560 or BTH_RS02960 or BTH_RS23395 or MetaCyc_GJMY_660_MONOMER or MetaCyc_GJMY_3911_MONOMER. KEGG R01214.
- 2-oxoglutarate + L-isoleucine zwitterion <=> (S)-3-methyl-2-oxovalerate + L-glutamate in the intracellular. L-Isoleucine:2-oxoglutarate aminotransferase (EC 2.6.1.42, 2.6.1.67), encoded by BTH_RS15560 or BTH_RS02960 or MetaCyc_GJMY_660_MONOMER or MetaCyc_GJMY_3911_MONOMER. KEGG R02199.
- H2O + (S)-3-methyl-2-oxovalerate <=> (2R,3R)-2,3-dihydroxy-3-methylpentanoate in the intracellular. (R)-2,3-Dihydroxy-3-methylpentanoate hydro-lyase (EC 4.2.1.9), encoded by ilvD or MetaCyc_GJMY_827_MONOMER or MetaCyc_GJMY_4975_MONOMER. KEGG R05070.
- H(+) + (R)-3-hydroxy-3-methyl-2-oxopentanoate + NADPH <=> (2R,3R)-2,3-dihydroxy-3-methylpentanoate + NADP(+) in the intracellular. (R)-2,3-Dihydroxy-3-methylpentanoate:NADP+ oxidoreductase (isomerizing) (EC 1.1.1.86), encoded by ilvC or BTH_RS10710. KEGG R05068.
- H(+) + 3-hydroxy-3-methyl-2-oxobutanoate + NADPH <=> NADP(+) + 2,3-dihydroxy-3-methylbutanoate in the intracellular. (R)-2,3-Dihydroxy-3-methylbutanoate:NADP+ oxidoreductase (isomerizing) (EC 1.1.1.86), encoded by ilvC or BTH_RS10710. KEGG R04440.
- 2,3-dihydroxy-3-methylbutanoate <=> H2O + 3-methyl-2-oxobutanoate in the intracellular. 2,3-Dihydroxy-3-methylbutanoate hydro-lyase (EC 4.2.1.9), encoded by ilvD or MetaCyc_GJMY_827_MONOMER or MetaCyc_GJMY_4975_MONOMER. KEGG R01209, R04441.
- H2O + acetyl-CoA(4-) + 3-methyl-2-oxobutanoate <=> H(+) + CoA + (2S)-2-isopropylmalate(2-) in the intracellular. acetyl-CoA:3-methyl-2-oxobutanoate C-acetyltransferase (thioester-hydrolysing, carboxymethyl-forming) (EC 2.3.3.13, 4.1.3.12), encoded by leuA or BTH_RS17570 or MetaCyc_GJMY_459_MONOMER or MetaCyc_GJMY_1050_MONOMER. KEGG R01213.
- 3-methyl-2-oxobutanoate + L-alanine zwitterion <=> L-valine zwitterion + pyruvate in the intracellular. L-Valine:pyruvate aminotransferase (EC 2.6.1.66), encoded by BTH_RS23395 or BTH_RS15560 or BTH_RS02960. KEGG R01215.
- H(+) + 2-oxobutanoate + pyruvate <=> (S)-2-hydroxy-2-ethyl-3-oxobutanoate + CO(2) in the intracellular. pyruvate:2-oxobutanoate acetaldehydetransferase (decarboxylating) (EC 2.2.1.6, 4.1.3.18), encoded by BTH_RS17545 or ilvN or BTH_RS28735 or BTH_RS02585 or BTH_RS10175 or MetaCyc_GJMY_3841_MONOMER or MetaCyc_GJMY_1045_MONOMER or MetaCyc_GJMY_1046_MONOMER or MetaCyc_GJMY_3250_MONOMER or MetaCyc_GJMY_5332_MONOMER. KEGG R08648.
- (S)-2-hydroxy-2-ethyl-3-oxobutanoate <=> (R)-3-hydroxy-3-methyl-2-oxopentanoate in the intracellular. (S)-2-Aceto-2-hydroxybutanoate:NADP+ oxidoreductase (isomerizing) (EC 1.1.1.86, 5.4.99.3), encoded by ilvC or BTH_RS10710. KEGG R05069.
- H(+) + 2 pyruvate <=> CO(2) + 2-acetyllactate in the intracellular. pyruvate:pyruvate acetaldehydetransferase (decarboxylating) (EC 2.2.1.6, 4.1.3.18), encoded by BTH_RS17545 or ilvN or BTH_RS28735 or BTH_RS02585 or BTH_RS10175 or MetaCyc_GJMY_3841_MONOMER or MetaCyc_GJMY_1045_MONOMER or MetaCyc_GJMY_1046_MONOMER or MetaCyc_GJMY_3250_MONOMER or MetaCyc_GJMY_5332_MONOMER. KEGG R00006, R00226.
- 3-hydroxy-3-methyl-2-oxobutanoate <=> 2-acetyllactate in the intracellular. 2-Acetolactate methylmutase (EC 1.1.1.86, 5.4.99.3), encoded by ilvC or BTH_RS10710. KEGG R03052, R05071.
- H(+) + (2S)-2-isopropyl-3-oxosuccinate(2-) <=> CO(2) + 4-methyl-2-oxopentanoate in the intracellular. R01652 (EC 1.1.1.85), encoded by leuB. KEGG R01652.
- H(+) + NADH(2-) + NH4(+) + 3-methyl-2-oxobutanoate <=> L-valine zwitterion + H2O + NAD(+) in the intracellular. L-Valine:NAD+ oxidoreductase(deaminating) (EC 1.4.1.23, 1.4.1.9), encoded by BTH_RS15560 or BTH_RS23395 or BTH_RS02960. KEGG R01434.
- H2O + L-isoleucine zwitterion + NAD(+) <=> H(+) + NADH(2-) + NH4(+) + (S)-3-methyl-2-oxovalerate in the intracellular. L-Isoleucine:NAD+ oxidoreductase(deaminating) (EC 1.4.1.9), encoded by BTH_RS15560 or BTH_RS02960. KEGG R02196.
- NH4(+) + 2-oxobutanoate <=> L-threonine zwitterion in the intracellular. L-threonine ammonia-lyase (2-oxobutanoate-forming) (EC 4.3.1.19), encoded by ilvA or BTH_RS19985 or BTH_RS22860 or ilvA or MetaCyc_GJMY_549_MONOMER or MetaCyc_GJMY_1524_MONOMER or MetaCyc_GJMY_4487_MONOMER. KEGG R00996.
- H2O + citraconate(2-) <=> D-citramalate(2-) in the intracellular. (R)-2-Methylmalate hydro-lyase (EC 4.2.1.35), encoded by leuC or leuD. KEGG R03896.

Subsystem: Valine, leucine and isoleucine biosynthesis